Organism: Bathycoccus prasinos
Source: PlantRegMap
Method: promoter scan with the factor's binding motif, no further support

Genes with the motif in their promoter (275):
Bathy01g05910, Bathy16g02030, Bathy09g01310, Bathy16g02360, Bathy09g00230, Bathy05g04150, Bathy13g01940, Bathy04g03830, Bathy13g00430, Bathy16g00900, Bathy05g01000, Bathy01g06610, Bathy03g05530, Bathy09g02010, Bathy08g04500, Bathy16g02010, Bathy05g04160, Bathy03g01750, Bathy03g03780, Bathy13g01460, Bathy10g04030, Bathy05g02930, Bathy03g01130, Bathy09g00090, Bathy16g00220,
Bathy06g03470, Bathy01g01990, Bathy02g01070, Bathy05g05050, Bathy17g02180, Bathy13g00090, Bathy02g02580, Bathy06g03240, Bathy08g04070, Bathy02g04800, Bathy03g04960, Bathy13g02470, Bathy03g02820, Bathy05g03180, Bathy11g01230, Bathy05g03290, Bathy06g03850, Bathy08g01880, Bathy16g00160, Bathy02g05540, Bathy07g00430, Bathy04g00780, Bathy10g04110, Bathy08g03850, Bathy04g03840,
Bathy19g00320, Bathy01g02560, Bathy10g01900, Bathy02g05880, Bathy03g04970, Bathy02g00090, Bathy06g03210, Bathy11g01460, Bathy07g01890, Bathy01g01790, Bathy02g03510, Bathy14g00330, Bathy01g02000, Bathy02g01760, Bathy09g03480, Bathy12g00090, Bathy09g00660, Bathy16g00890, Bathy09g01370, Bathy11g03560, Bathy11g03270, Bathy13g02120, Bathy10g03490, Bathy03g05620, UhpC,
Bathy08g03170, Bathy03g03020, Bathy03g04370, Bathy05g01010, Bathy02g04500, Bathy01g04420, Bathy04g04580, Bathy13g01840, Bathy16g00910, Bathy07g02020, Bathy15g01250, Bathy08g04510, Bathy09g00080, Bathy07g01390, Bathy02g03170, Bathy06g02960, Bathy12g00300, Bathy10g03200, Bathy10g03010, DXPS, Bathy16g00880, Bathy08g02350, Bathy06g00610, Bathy01g00710, Bathy09g04270,
Bathy03g01040, Bathy02g01120, Bathy09g02320, Bathy08g02880, Bathy06g02420, Bathy08g01350, Bathy02g01950, Bathy06g02000, Bathy05g04960, Bathy08g00770, Bathy01g06780, Bathy04g00110, Bathy08g02870, Bathy16g00730, Bathy02g04930, Bathy13g00660, Bathy04g00090, Bathy12g00480, Bathy06g03450, Bathy06g02010, Bathy03g01760, Bathy03g05520, Bathy18g01500, Rps4, Bathy13g00480,
Bathy12g01710, Bathy01g03420, Bathy02g06090, Bathy19g00440, Bathy03g01850, Bathy07g00920, Bathy09g04050, Bathy06g03510, Bathy11g01370, Bathy08g03900, Bathy03g05720, Bathy02g00060, Bathy11g03820, Bathy04g04360, Bathy04g02460, Bathy05g01840, Bathy01g06900, Bathy03g05630, Bathy09g00220, Bathy17g01410, Bathy01g03510, Bathy04g00770, Bathy11g02570, Bathy11g00790, Bathy04g02450,
Bathy19g00480, Bathy03g01860, Bathy03g00940, Bathy12g03140, Bathy17g00680, Bathy06g00190, Bathy02g02770, Bathy04g01900, Bathy10g03210, Bathy05g01620, Bathy03g01090, Bathy12g01130, Bathy13g00630, Bathy09g01970, Bathy05g00650, Bathy08g03160, Bathy04g04640, Bathy17g00670, Bathy12g03130, Bathy15g02300, Bathy17g01840, Bathy02g02820, Bathy06g02210, Bathy05g05040, Bathy16g02410,
Bathy05g01450, Bathy08g00150, Bathy08g00820, Bathy16g02180, Bathy03g02740, Bathy04g01350, Bathy03g00140, Bathy01g04840, Bathy01g06650, Bathy05g03850, Bathy16g02350, Bathy16g00030, Bathy03g03030, Bathy13g01850, Bathy18g00350, Bathy09g02690, Bathy01g03530, Bathy01g02740, Bathy03g02500, Bathy07g02180, Bathy06g02950, Bathy08g03840, Bathy13g02260, Bathy10g02410, Bathy17g00020,
Bathy03g01020, Bathy19g00200, Bathy15g01860, Bathy03g02510, Bathy03g04440, Bathy09g04520, Bathy04g02930, Bathy05g04500, Bathy17g02110, Bathy05g01440, Bathy14g03380, Bathy09g01190, Bathy05g00320, Bathy02g02210, Bathy11g03810, Bathy08g00710, Bathy15g01970, Bathy03g05730, Bathy11g00770, Bathy04g02700, Bathy05g04610, Bathy16g02020, Bathy12g02900, Bathy05g03860, Bathy05g00580,
Bathy14g03370, Bathy04g02940, Bathy09g04200, Bathy05g03170, Bathy01g06580, Bathy15g01800, Bathy09g01060, Bathy02g02590, Bathy10g01060, Bathy18g01510, Bathy14g00030, Bathy13g01500, Bathy01g05900, Bathy02g06080, NAD_kinase, Bathy09g00350, Bathy12g01650, Bathy01g03410, Bathy12g00270, Bathy03g00320, Bathy07g00990, Bathy12g01720, Bathy15g00930, Bathy13g02130, Bathy04g03030,
Bathy08g01870, Bathy01g01750, Bathy03g00310, Bathy05g00680, Bathy01g03000, Bathy03g02340, Bathy04g01560, Bathy02g01060, Bathy09g01990, Bathy05g00590, Bathy17g01620, Bathy17g01460, Bathy05g02940, Bathy01g05860, Bathy06g04480, Bathy06g04490, Bathy10g02450, Bathy15g00580, Bathy09g02310, Bathy06g00180, Bathy08g00160, Bathy05g02240, Bathy01g06570, Bathy04g00100, Bathy06g01740

Regulon: Bathy01g04040 targets
Product: hypothetical protein
